MapMan bin: Protein homeostasis > ubiquitin-proteasome system > ubiquitin-fold protein conjugation > ubiquitin conjugation (ubiquitylation) > ubiquitin-ligase E3 activities > RING-domain E3 ligase activities > RING-H2-class ligase activities > ubiquitin protein ligase (RFI2)
Species: Erigeron canadensis
Database: MapMan bin assignment (PLAZA 5.0)
Identifier: 19.2.2.1.4.3.3.6
Parent bin: Protein homeostasis > ubiquitin-proteasome system > ubiquitin-fold protein conjugation > ubiquitin conjugation (ubiquitylation) > ubiquitin-ligase E3 activities > RING-domain E3 ligase activities > RING-H2-class ligase activities

Genes assigned to this bin (2):
- ECA236G3557
- ECA236G0210
